MapMan bin: Protein translocation > mitochondrion > outer mitochondrion membrane TOM translocation system > component Tom40
Species: Petunia axillaris
Database: MapMan bin assignment (PLAZA 5.0)
Identifier: 23.2.1.6
Parent bin: Protein translocation > mitochondrion > outer mitochondrion membrane TOM translocation system

Genes assigned to this bin (2):
- Peaxi162Scf00293g00041
- Peaxi162Scf00372g00719
